# Degradation of flavonoids - Homoserinibacter sp. YIM 151385
KEGG pathway hom00946
Organism: Homoserinibacter sp. YIM 151385 (Prokaryotes > Bacteria > Actinomycetota > Homoserinibacter)
Derived from the reference map by orthology, which does not show that the pathway is active here.
Class: Metabolism > Biosynthesis of other secondary metabolites

Flavonoids are polyphenolic compounds with the C6-C3-C6 skeleton structure. Natural flavonoids, including their O-glycoside and C-glycoside forms, are synthesized as plant secondary metabolites and thus ubiquitously found in foods of plant origin. Because of the potential health benefits of dietary flavonoids, there has been much interest in characterizing the involvement of gut microbiome and identifying key metabolites and their interactions. For example, equol metabolized from soy products is known to have estrogenic activity.

[Reactions]
- Daidzin => Daidzein. Daidzin + H2O <=> Daidzein + beta-D-Glucose (R13051, EC 3.2.1.21). Catalysed by beta-glucosidase: OF852_11380; beta-glucosidase: OF852_09325, OF852_09490.
- Genistin => Genistein. Genistin + H2O <=> Genistein + beta-D-Glucose (R13052, EC 3.2.1.21). Catalysed by beta-glucosidase: OF852_11380; beta-glucosidase: OF852_09325, OF852_09490.
- Isoquercitrin => Quercetin. Isoquercitrin + H2O <=> Quercetin + beta-D-Glucose (R13065, EC 3.2.1.21). Catalysed by beta-glucosidase: OF852_11380; beta-glucosidase: OF852_09325, OF852_09490.
- Naringenin 7-O-beta-D-glucoside => Naringenin. Naringenin 7-O-beta-D-glucoside + H2O <=> Naringenin + beta-D-Glucose (R13081, EC 3.2.1.21). Catalysed by beta-glucosidase: OF852_11380; beta-glucosidase: OF852_09325, OF852_09490.

[Compounds on the reference map, across all species]
Oxaloacetate; Quercetin; Naringenin; 4-Hydroxyphenylacetate; Phloretin; Dihydrokaempferol; 3,4-Dihydroxyphenylacetate; Apigenin; Luteolin; Taxifolin; Phloretate; Phloroglucinol; Isoquercitrin; Rutin; Eriodictyol; Kaempferol; Genistein; Naringenin 7-O-beta-D-glucoside; Genistin; Naringin; Daidzein; Daidzin; 3,4-Dihydroxyphenylpropanoate; Puerarin; 4-Hydroxycinnamoylmethane; Equol; Dihydrogenistein; Alphitonin; Maesopsin; (R)-Dihydrodaidzein; (S)-Dihydrodaidzein; (3S,4R)-Tetrahydrodaidzein; O-Desmethylangolensin; 6'-Hydroxy-O-desmethylangolensin; 3-Hydroxyphloretin; 5,7,8-Trihydroxy-2-(4-hydroxyphenyl)-2,3-dihydro-4H-chromen-4-one; (2E,4E)-2,4-Dihydroxy-4-[6-(4-hydroxyphenyl)-2,4-dioxodihydro-2H-pyran-3(4H)-ylidene]but-2-enoate; 5-(4-Hydroxyphenyl)-3-oxovalero-delta-lactone; 5-Hydroxy-5-(4-hydroxyphenyl)-3-oxopentanoate; 4-Hydroxy-4-(4-hydroxyphenyl)-butan-2-one

[Related pathways]
- Citrate cycle (TCA cycle)
